Organism: Zea mays
Source: MapMan bin assignment (PLAZA 5.0)

Genes assigned to this bin (19):
- Zm00001eb181950
- Zm00001eb346330
- LOC100384478 (uncharacterized LOC100384478)
- LOC100286003 (uncharacterized LOC100286003)
- LOC100196928 (heat shock protein HSP82)
- LOC100285108 (uncharacterized LOC100285108)
- Zm00001eb356570
- LOC100384473 (uncharacterized LOC100384473)
- Zm00001eb025010
- LOC100279992 (uncharacterized LOC100279992)
- Zm00001eb239320
- Zm00001eb402920
- LOC103629136 (heat shock protein 90-6, mitochondrial)
- LOC100272368 (uncharacterized LOC100272368)
- LOC103647533 (heat shock protein 81-1)
- Zm00001eb331810
- LOC100383793 (uncharacterized LOC100383793)
- Zm00001eb387690
- LOC100279926 (uncharacterized LOC100279926)

MapMan bin: Protein homeostasis > protein quality control > Hsp90 chaperone system > chaperone (Hsp90)
Identifier: 19.1.6.1
Parent bin: Protein homeostasis > protein quality control > Hsp90 chaperone system
